Organism: Adhaeribacter swui. Proteins placed by automatic annotation (unreviewed entries).

Other members. Genes: nirB (HUW51_11995, A0A7G7G8C2)

Pathway: nitrate reduction (assimilation) (nitrogen metabolism) in Adhaeribacter swui.
